Organism: Ostreococcus lucimarinus
Source: MapMan bin assignment (Mercator4 X4, Ensembl Plants 39)

Genes assigned to this bin (1):
- OSTLU_33536 (predicted protein)

MapMan bin: Coenzyme metabolism > iron-sulfur cluster assembly machineries > mitochondrial ISC system > transfer phase > HSCB chaperone component
Identifier: 7.11.2.2.6
Parent bin: Coenzyme metabolism > iron-sulfur cluster assembly machineries > mitochondrial ISC system > transfer phase
